A KEGG organism pathway
Organism: Nicoliella spurrieriana (Prokaryotes > Bacteria > Bacilli > Nicoliella)
Derived from the reference map by orthology, which does not show that the pathway is active here.

[Reaction sequence 1]
Step 1: Glycerone phosphate <=> D-Glyceraldehyde 3-phosphate. D-Glyceraldehyde 3-phosphate <=> Glycerone phosphate (R01015, EC 5.3.1.1). Catalysed by triosephosphate isomerase (TIM): tpiA (MOO44_01970).
Step 2: D-Glyceraldehyde 3-phosphate <=> 3-Phospho-D-glyceroyl phosphate. D-Glyceraldehyde 3-phosphate + Orthophosphate + NAD+ <=> 3-Phospho-D-glyceroyl phosphate + NADH + H+ (R01061, EC 1.2.1.12). Catalysed by glyceraldehyde 3-phosphate dehydrogenase (phosphorylating): gap (MOO44_01980).
Step 3: 3-Phospho-D-glyceroyl phosphate <=> 3-Phospho-D-glycerate. ATP + 3-Phospho-D-glycerate <=> ADP + 3-Phospho-D-glyceroyl phosphate (R01512, EC 2.7.2.3). Catalysed by phosphoglycerate kinase: MOO44_01975.
Step 4: 3-Phospho-D-glycerate <=> 2-Phospho-D-glycerate. 2-Phospho-D-glycerate <=> 3-Phospho-D-glycerate (R01518, EC 5.4.2.11). Catalysed by 2,3-bisphosphoglycerate-dependent phosphoglycerate mutase: MOO44_02310, MOO44_02705.
Step 5: 2-Phospho-D-glycerate <=> Phosphoenolpyruvate. 2-Phospho-D-glycerate <=> Phosphoenolpyruvate + H2O (R00658, EC 4.2.1.11). Catalysed by enolase 1/2/3: eno (MOO44_01965), eno (MOO44_08465).
Step 6: Phosphoenolpyruvate => Pyruvate. ATP + Pyruvate <=> ADP + Phosphoenolpyruvate (R00200, EC 2.7.1.40). Catalysed by pyruvate kinase: pyk (MOO44_06570).

[Reaction sequence 2 (genes listed for only part of it)]
Step 1: alpha-D-Glucose => alpha-D-Glucose 6-phosphate. ATP + alpha-D-Glucose <=> ADP + alpha-D-Glucose 6-phosphate (R01786, EC 2.7.1.2). Catalysed by glucokinase: MOO44_07270.
Step 2: alpha-D-Glucose 6-phosphate <=> D-Fructose 6-phosphate (R13199, EC 5.3.1.9). Catalysed by glucose-6-phosphate isomerase: MOO44_03735.
Step 3: D-Fructose 6-phosphate => D-Fructose 1,6-bisphosphate. Reaction R00756 or R05805. No gene is listed for this step.
Step 4: D-Fructose 1,6-bisphosphate <=> Glycerone phosphate + D-Glyceraldehyde 3-phosphate. Reaction R01068. No gene is listed for this step.
Step 5: Glycerone phosphate <=> D-Glyceraldehyde 3-phosphate. Reaction R01015 (tpiA), as in step 1 of reaction sequence 1.
Step 6: D-Glyceraldehyde 3-phosphate <=> 3-Phospho-D-glyceroyl phosphate. Reaction R01061 (gap), as in step 2 of reaction sequence 1.
Step 7: 3-Phospho-D-glyceroyl phosphate <=> 3-Phospho-D-glycerate. Reaction R01512 (MOO44_01975), as in step 3 of reaction sequence 1.
Step 8: 3-Phospho-D-glycerate <=> 2-Phospho-D-glycerate. Reaction R01518 (MOO44_02310, MOO44_02705), as in step 4 of reaction sequence 1.
Step 9: 2-Phospho-D-glycerate <=> Phosphoenolpyruvate. Reaction R00658 (eno), as in step 5 of reaction sequence 1.
Step 10: Phosphoenolpyruvate => Pyruvate. Reaction R00200 (pyk), as in step 6 of reaction sequence 1.

[Further reactions]
  beta-D-Glucose => beta-D-Glucose 6-phosphate. ATP + beta-D-Glucose <=> ADP + beta-D-Glucose 6-phosphate (R01600, EC 2.7.1.2). Catalysed by glucokinase: MOO44_07270.
  alpha-D-Glucose 6-phosphate <=> beta-D-Glucose 6-phosphate (R02739, EC 5.3.1.9). Catalysed by glucose-6-phosphate isomerase: MOO44_03735.
  alpha-D-Glucose 6-phosphate <=> beta-D-Fructose 6-phosphate (R02740, EC 5.3.1.9). Catalysed by glucose-6-phosphate isomerase: MOO44_03735.
  (S)-Lactate <=> Pyruvate. (S)-Lactate + NAD+ <=> Pyruvate + NADH + H+ (R00703, EC 1.1.1.27). Catalysed by L-lactate dehydrogenase: MOO44_02470, MOO44_03675, MOO44_07540, MOO44_00665.
  Ethanol <=> Acetaldehyde. Ethanol + NAD+ <=> Acetaldehyde + NADH + H+ (R00754, EC 1.1.1.1). Catalysed by alcohol dehydrogenase, propanol-preferring: adhP (MOO44_02945).
  D-Glucose 1-phosphate <=> alpha-D-Glucose 6-phosphate (R00959, EC 5.4.2.2). Catalysed by phosphoglucomutase: MOO44_04525.

[Compounds on the reference map, across all species]
Pyruvate; Acetyl-CoA; D-Glucose; Acetate; Oxaloacetate; Thiamin diphosphate; Phosphoenolpyruvate; Acetaldehyde; D-Fructose 6-phosphate; D-Glucose 1-phosphate; Glycerone phosphate; D-Glyceraldehyde 3-phosphate; (S)-Lactate; 3-Phospho-D-glycerate; beta-D-Glucose; 3-Phospho-D-glyceroyl phosphate; alpha-D-Glucose; D-Fructose 1,6-bisphosphate; Ethanol; 2-Phospho-D-glycerate; alpha-D-Glucose 6-phosphate; 2,3-Bisphospho-D-glycerate; beta-D-Glucose 6-phosphate; Salicin; 2-(alpha-Hydroxyethyl)thiamine diphosphate; Arbutin; Arbutin 6-phosphate; Salicin 6-phosphate; Enzyme N6-(lipoyl)lysine; Enzyme N6-(dihydrolipoyl)lysine; [Dihydrolipoyllysine-residue acetyltransferase] S-acetyldihydrolipoyllysine

The pathway described above: Glycolysis / Gluconeogenesis - Nicoliella spurrieriana
KEGG pathway lbe00010
Class: Metabolism > Carbohydrate metabolism

Glycolysis is the process of converting glucose into pyruvate and generating small amounts of ATP (energy) and NADH (reducing power). It is a central pathway that produces important precursor metabolites: six-carbon compounds of glucose-6P and fructose-6P and three-carbon compounds of glycerone-P, glyceraldehyde-3P, glycerate-3P, phosphoenolpyruvate, and pyruvate. Acetyl-CoA, another important precursor metabolite, is produced by oxidative decarboxylation of pyruvate. When the enzyme genes of this pathway are examined in completely sequenced genomes, the reaction steps of three-carbon compounds from glycerone-P to pyruvate form a conserved core module, which is found in almost all organisms and which sometimes contains operon structures in bacterial genomes. Gluconeogenesis is a synthesis pathway of glucose from noncarbohydrate precursors. It is essentially a reversal of glycolysis with minor variations of alternative paths.

[Modules complete in this genome]
  Glycolysis, core module involving three-carbon compounds (M00002)

[Related pathways]
  Pentose phosphate pathway; Starch and sucrose metabolism; Pyruvate metabolism; Propanoate metabolism; Carbon fixation by Calvin cycle
